Organism: Alkaliphilus serpentinus. Proteins placed by automatic annotation (unreviewed entries).

Member: tRNA (guanine(46)-N(7))-methyltransferase (EC 2.1.1.33). Genes: trmB (F8153_07515, A0A833M9M7)
  guanosine(46) in tRNA + S-adenosyl-L-methionine = N(7)-methylguanosine(46) in tRNA + S-adenosyl-L-homocysteine [RHEA:42708]

Pathway: N(7)-methylguanine-tRNA biosynthesis (trna modification) in Alkaliphilus serpentinus.
